# Arginine biosynthesis - Geovibrio thiophilus
KEGG pathway gtl00220
Organism: Geovibrio thiophilus (Prokaryotes > Bacteria > Deferribacterota > Geovibrio)
Genes are placed on KEGG's reference pathway by orthology. The organism may not use every step.
Class: Metabolism > Amino acid metabolism

[Ornithine biosynthesis, glutamate => ornithine (module M00028, complete in this genome)]
(1) L-Glutamate => N-Acetyl-L-glutamate. Acetyl-CoA + L-Glutamate <=> CoA + N-Acetyl-L-glutamate (R00259, EC 2.3.1.1). Catalysed by amino-acid N-acetyltransferase: EP073_07780; glutamate N-acetyltransferase / amino-acid N-acetyltransferase: argJ (EP073_12640).
(2) N-Acetyl-L-glutamate => N-Acetyl-L-glutamate 5-phosphate. ATP + N-Acetyl-L-glutamate <=> ADP + N-Acetyl-L-glutamate 5-phosphate (R02649, EC 2.7.2.8). Catalysed by acetylglutamate kinase: argB (EP073_01250).
(3) N-Acetyl-L-glutamate 5-phosphate => N-Acetyl-L-glutamate 5-semialdehyde. N-Acetyl-L-glutamate 5-semialdehyde + Orthophosphate + NADP+ <=> N-Acetyl-L-glutamate 5-phosphate + NADPH + H+ (R03443, EC 1.2.1.38). Catalysed by N-acetyl-gamma-glutamyl-phosphate reductase: EP073_12635.
(4) N-Acetyl-L-glutamate 5-semialdehyde => N-Acetylornithine. N-Acetylornithine + 2-Oxoglutarate <=> N-Acetyl-L-glutamate 5-semialdehyde + L-Glutamate (R02283, EC 2.6.1.11). Catalysed by acetylornithine/N-succinyldiaminopimelate aminotransferase: EP073_05265.
(5) N-Acetylornithine <=> L-Ornithine. N-Acetylornithine + L-Glutamate <=> L-Ornithine + N-Acetyl-L-glutamate (R02282, EC 2.3.1.35). Catalysed by glutamate N-acetyltransferase / amino-acid N-acetyltransferase: argJ.

[Arginine biosynthesis, ornithine => arginine (module M00844, complete in this genome)]
(1) Carbamoyl phosphate + L-Ornithine => L-Citrulline. Carbamoyl phosphate + L-Ornithine <=> Orthophosphate + L-Citrulline (R01398, EC 2.1.3.3). Catalysed by ornithine carbamoyltransferase: argF (EP073_05270).
(2) L-Citrulline + L-Aspartate => N-(L-Arginino)succinate. ATP + L-Citrulline + L-Aspartate <=> AMP + Diphosphate + N-(L-Arginino)succinate (R01954, EC 6.3.4.5). Catalysed by argininosuccinate synthase: EP073_05275.
(3) N-(L-Arginino)succinate => L-Arginine + Fumarate. N-(L-Arginino)succinate <=> Fumarate + L-Arginine (R01086, EC 4.3.2.1). Catalysed by argininosuccinate lyase: argH (EP073_00560).

[Further reactions]
Ammonia => L-Glutamine. ATP + L-Glutamate + Ammonia <=> ADP + Orthophosphate + L-Glutamine (R00253, EC 6.3.1.2). Catalysed by glutamine synthetase: glnA (EP073_08195).
L-Glutamate <=> Ammonia. L-Glutamate + NAD+ + H2O <=> 2-Oxoglutarate + Ammonia + NADH + H+ (R00243, EC 1.4.1.2). Catalysed by glutamate dehydrogenase: EP073_10115.
L-Glutamate <=> Ammonia. L-Glutamate + NADP+ + H2O <=> 2-Oxoglutarate + Ammonia + NADPH + H+ (R00248, EC 1.4.1.4). Catalysed by glutamate dehydrogenase (NADP+): EP073_11400.
L-Glutamine => Ammonia. L-Glutamine + H2O <=> L-Glutamate + Ammonia (R00256, EC 3.5.1.2). Catalysed by phosphoribosylformylglycinamidine synthase subunit PurQ / glutaminase: purQ (EP073_11130).
2-Oxoglutarate => L-Glutamate. L-Alanine + 2-Oxoglutarate <=> Pyruvate + L-Glutamate (R00258, EC 2.6.1.2). Catalysed by alanine-synthesizing transaminase: EP073_13795.
2-Oxoglutarate => L-Glutamate. L-Aspartate + 2-Oxoglutarate <=> Oxaloacetate + L-Glutamate (R00355, EC 2.6.1.1). Catalysed by aspartate aminotransferase: EP073_06940.

[Modules complete in this genome]
Ornithine biosynthesis, glutamate => ornithine (M00028)
Arginine biosynthesis, ornithine => arginine (M00844)
